# Carbohydrate metabolism > nucleotide sugar biosynthesis > nucleotide rhamnose biosynthesis > UDP-L-rhamnose synthase (RHM)

Organism: Lotus japonicus
Source: MapMan bin assignment (PLAZA 5.0)

Genes assigned to this bin (4):
Lj3g0027605, Lj6g0024117, Lj3g0005710, Lj5g0014803

Identifier: 3.13.6.1
Parent bin: Carbohydrate metabolism > nucleotide sugar biosynthesis > nucleotide rhamnose biosynthesis
